Organism: Streptomonospora salina. Proteins placed by automatic annotation (unreviewed entries).

Sub-pathway: XMP from IMP
Step 1 of 1: IMP dehydrogenase (EC 1.1.1.205). Genes: guaB (HNR25_003011, A0A841EFR9)
  IMP + NAD(+) + H2O = XMP + NADH + H(+) [RHEA:11708]

Pathway: XMP biosynthesis via de novo pathway (purine metabolism) in Streptomonospora salina.
